One subsystem of Gut microbiome atlas model msp_1890, a genome-scale metabolic model of unclassified Anaeroplasmataceae (metagenomic species pangenome msp_1890): 16 reactions.
The model file names no subsystems; reactions are grouped by the subsystem or pathway that their identifiers have in BiGG, VMH, KEGG or MetaCyc, so a group may be only a fragment of its pathway.

- 2 NAD + CoA + Mevalonic acid <-> 2 NADH + 2 H+ + HMG-CoA in the cytosol. (R)-Mevalonate:NAD+ oxidoreductase (CoA-acetylating) (EC 1.1.1.88), no gene assigned.
- ATP + Mevalonic acid -> ADP + 5-phosphomevalonate in the cytosol. ATP:(R)-mevalonate 5-phosphotransferase (EC 2.7.1.36), no gene assigned.
- ATP + 5-phosphomevalonate <-> ADP + 5-diphosphomevalonate in the cytosol. ATP:(R)-5-phosphomevalonate phosphotransferase (EC 2.7.4.2), no gene assigned.
- ATP + 5-diphosphomevalonate -> ADP + Phosphate + CO2 + Isopentenyldiphosphate in the cytosol. ATP:(R)-5-diphosphomevalonate carboxy-lyase (dehydrating) (EC 4.1.1.33), no gene assigned.
- Isopentenyldiphosphate <-> DMAPP in the cytosol. Isopentenyl-diphosphate delta3-delta2-isomerase (EC 5.3.3.2), no gene assigned.
- Isopentenyldiphosphate + DMAPP -> PPi + Geranyldiphosphate in the cytosol. Dimethylallyl-diphosphate:isopentenyl-diphosphate (EC 2.5.1.1, 2.5.1.10, 2.5.1.29), no gene assigned.
- Isopentenyldiphosphate + Geranyldiphosphate -> PPi + Farnesyldiphosphate in the cytosol. Geranyl-diphosphate:isopentenyl-diphosphate geranyltrans-transferase (EC 2.5.1.1, 2.5.1.10, 2.5.1.29), no gene assigned.
- 7 Isopentenyldiphosphate + Farnesyldiphosphate -> 7 PPi + all trans Decaprenyl diphosphate in the cytosol. decaprenyl synthase (EC 2.5.1.91), no gene assigned.
- 7 Isopentenyldiphosphate + trans,trans,cis-Geranylgeranyl diphosphate -> 7 PPi + Bactoprenyl diphosphate in the cytosol. di-trans,poly-cis-Decaprenyl-diphosphate:isopentenyl-diphosphate (EC 2.5.1.31), no gene assigned.
- CTP + 2-C-methyl-D-erythritol4-phosphate <-> PPi + 4--cytidine5-diphospho-2-C-methyl-D-erythritol in the cytosol. CTP: 2-C-Methyl-D-erythritol 4-phosphate cytidylyltransferase (EC 2.7.7.60), no gene assigned.
- ATP + 4--cytidine5-diphospho-2-C-methyl-D-erythritol <-> ADP + 2-phospho-4--cytidine5-diphospho-2-C-methyl-D-erythritol in the cytosol. ATP: 4-(Cytidine 5'-diphospho)-2-C-methyl-D-erythritol (EC 2.7.1.148), no gene assigned.
- CMP + 2-C-methyl-D-erythritol2-4-cyclodiphosphate -> 2-phospho-4--cytidine5-diphospho-2-C-methyl-D-erythritol in the cytosol. 2-Phospho-4-(cytidine 5'-diphospho)-2-C-methyl-D-erythritol (EC 4.6.1.12), no gene assigned.
- NADP + 2-C-methyl-D-erythritol4-phosphate <-> NADPH + H+ + 1-deoxy-D-xylulose5-phosphate in the cytosol. 1-Deoxy-D-xylulose-5-phosphate isomeroreductase (EC 1.1.1.267), no gene assigned.
- 2-C-methyl-D-erythritol2-4-cyclodiphosphate + 2 Reducedferredoxin <-> H2O + 1-Hydroxy-2-methyl-2-butenyl 4-diphosphate + 2 Oxidizedferredoxin in the cytosol. (E)-4-hydroxy-3-methylbut-2-en-1-yl-diphosphate:oxidized ferredoxinoxidoreductase (hydrating) (EC 1.17.7.1), no gene assigned.
- NADPH + H+ + 1-Hydroxy-2-methyl-2-butenyl 4-diphosphate -> H2O + NADP + Isopentenyldiphosphate in the cytosol. isopentenyl-diphosphate:NAD(P)+ oxidoreductase (EC 1.17.1.2), no gene assigned.
- NADH + H+ + 1-Hydroxy-2-methyl-2-butenyl 4-diphosphate -> H2O + NAD + DMAPP in the cytosol. 1-hydroxy-2-methyl-2-(E)-butenyl 4-diphosphate reductase (dmpp) (EC 1.17.1.2), no gene assigned.

Subsystem: Terpenoid backbone biosynthesis